DUMP biosynthesis in Cryptosporidium parvum Iowa II

Class: Pyrimidine metabolism. Proteins placed by automatic annotation (unreviewed entries).

Sub-pathway: dUMP from dCTP (dUTP route)
Step 2 of 2: dUTP diphosphatase (EC 3.6.1.23). Genes: cgd7_5170 (Q5CXS0)
  dUTP + H2O = dUMP + diphosphate + H(+) [RHEA:10248]
